A KEGG organism pathway
Organism: Rhizobium oryzihabitans (Prokaryotes > Bacteria > Alphaproteobacteria > Rhizobium)
Projected from a reference pathway through KEGG orthologs, so not all of it need apply to this organism.

## Reaction sequence 1
(1) Acetyl-CoA + Oxaloacetate <=> Citrate. Citrate + CoA <=> Acetyl-CoA + H2O + Oxaloacetate (R00351, EC 2.3.3.1). Catalysed by citrate synthase: gltA (G3A56_03980).
(2) Citrate <=> Isocitrate. Citrate <=> cis-Aconitate + H2O (R01325, EC 4.2.1.3). Catalysed by aconitate hydratase 2 / 2-methylisocitrate dehydratase: G3A56_23410; aconitate hydratase A / 2-methylisocitrate dehydratase: acnA (G3A56_12345). Then: Isocitrate <=> cis-Aconitate + H2O (R01900, EC 4.2.1.3). Catalysed by aconitate hydratase 2 / 2-methylisocitrate dehydratase: G3A56_23410; aconitate hydratase A / 2-methylisocitrate dehydratase: acnA. Alternatively: Citrate <=> Isocitrate (R01324, EC 4.2.1.3). Catalysed by aconitate hydratase 2 / 2-methylisocitrate dehydratase: G3A56_23410; aconitate hydratase A / 2-methylisocitrate dehydratase: acnA.
(3) Isocitrate => 2-Oxoglutarate. Isocitrate + NADP+ <=> Oxalosuccinate + NADPH + H+ (R01899, EC 1.1.1.42). Catalysed by isocitrate dehydrogenase: G3A56_00725. Then: Oxalosuccinate <=> 2-Oxoglutarate + CO2 (R00268, EC 1.1.1.42). Catalysed by isocitrate dehydrogenase: G3A56_00725. Alternatively: Isocitrate + NADP+ <=> 2-Oxoglutarate + CO2 + NADPH + H+ (R00267, EC 1.1.1.42). Catalysed by isocitrate dehydrogenase: G3A56_00725.
(4) 2-Oxoglutarate + Enzyme N6-(lipoyl)lysine => [Dihydrolipoyllysine-residue succinyltransferase] S-succinyldihydrolipoyllysine. 2-Oxoglutarate + Thiamin diphosphate <=> 3-Carboxy-1-hydroxypropyl-ThPP + CO2 (R00621, EC 1.2.4.2). Catalysed by 2-oxoglutarate dehydrogenase E1 component: G3A56_12595. Then: 3-Carboxy-1-hydroxypropyl-ThPP + Enzyme N6-(lipoyl)lysine <=> [Dihydrolipoyllysine-residue succinyltransferase] S-succinyldihydrolipoyllysine + Thiamin diphosphate (R03316, EC 1.2.4.2). Catalysed by 2-oxoglutarate dehydrogenase E1 component: G3A56_12595. Alternatively: 2-Oxoglutarate + Enzyme N6-(lipoyl)lysine <=> [Dihydrolipoyllysine-residue succinyltransferase] S-succinyldihydrolipoyllysine + CO2 (R01700, EC 1.2.4.2). Catalysed by 2-oxoglutarate dehydrogenase E1 component: G3A56_12595.
(5) [Dihydrolipoyllysine-residue succinyltransferase] S-succinyldihydrolipoyllysine <=> Succinyl-CoA + Enzyme N6-(dihydrolipoyl)lysine. Succinyl-CoA + Enzyme N6-(dihydrolipoyl)lysine <=> CoA + [Dihydrolipoyllysine-residue succinyltransferase] S-succinyldihydrolipoyllysine (R02570, EC 2.3.1.61). Catalysed by 2-oxoglutarate dehydrogenase E2 component (dihydrolipoamide succinyltransferase): odhB (G3A56_12600).
(6) Enzyme N6-(dihydrolipoyl)lysine <=> Enzyme N6-(lipoyl)lysine. Enzyme N6-(dihydrolipoyl)lysine + NAD+ <=> Enzyme N6-(lipoyl)lysine + NADH + H+ (R07618, EC 1.8.1.4). Catalysed by dihydrolipoyl dehydrogenase: lpdA (G3A56_03920), G3A56_12615.
(7) Succinyl-CoA <=> Succinate. ATP + Succinate + CoA <=> ADP + Orthophosphate + Succinyl-CoA (R00405, EC 6.2.1.5). Catalysed by succinyl-CoA synthetase alpha subunit: sucD (G3A56_12590); succinyl-CoA synthetase beta subunit: sucC (G3A56_12585). Alternatively: Succinyl-CoA + Acetate <=> Acetyl-CoA + Succinate (R10343, EC 2.8.3.18). Catalysed by succinyl-CoA:acetate CoA-transferase: G3A56_09490.
(8) Succinate <=> Fumarate. Quinone + Succinate <=> Hydroquinone + Fumarate (R02164, EC 1.3.5.1). Catalysed by succinate dehydrogenase flavoprotein subunit: G3A56_12560; succinate dehydrogenase iron-sulfur subunit: G3A56_12565; succinate dehydrogenase cytochrome b subunit: sdhC (G3A56_12550); succinate dehydrogenase membrane anchor subunit: sdhD (G3A56_12555).
(9) Fumarate <=> (S)-Malate. (S)-Malate <=> Fumarate + H2O (R01082, EC 4.2.1.2). Catalysed by fumarate hydratase, class II: fumC (G3A56_03055).
(10) (S)-Malate => Oxaloacetate. (S)-Malate + NAD+ <=> Oxaloacetate + NADH + H+ (R00342, EC 1.1.1.37). Catalysed by malate dehydrogenase: mdh (G3A56_12580). Alternatively: (S)-Malate + Quinone <=> Oxaloacetate + Hydroquinone (R00361, EC 1.1.5.4). Catalysed by malate dehydrogenase (quinone): mqo (G3A56_06770).

## Reaction sequence 2
(1) Pyruvate + Thiamin diphosphate => 2-(alpha-Hydroxyethyl)thiamine diphosphate. Pyruvate + Thiamin diphosphate <=> 2-(alpha-Hydroxyethyl)thiamine diphosphate + CO2 (R00014, EC 1.2.4.1). Catalysed by pyruvate dehydrogenase E1 component subunit alpha: pdhA (G3A56_03940); pyruvate dehydrogenase E1 component subunit beta: G3A56_03935.
(2) 2-(alpha-Hydroxyethyl)thiamine diphosphate + Enzyme N6-(lipoyl)lysine <=> [Dihydrolipoyllysine-residue acetyltransferase] S-acetyldihydrolipoyllysine + Thiamin diphosphate (R03270, EC 1.2.4.1). Catalysed by pyruvate dehydrogenase E1 component subunit alpha: pdhA; pyruvate dehydrogenase E1 component subunit beta: G3A56_03935.
(3) [Dihydrolipoyllysine-residue acetyltransferase] S-acetyldihydrolipoyllysine <=> Acetyl-CoA + Enzyme N6-(dihydrolipoyl)lysine. Acetyl-CoA + Enzyme N6-(dihydrolipoyl)lysine <=> CoA + [Dihydrolipoyllysine-residue acetyltransferase] S-acetyldihydrolipoyllysine (R02569, EC 2.3.1.12). Catalysed by pyruvate dehydrogenase E2 component (dihydrolipoyllysine-residue acetyltransferase): G3A56_03930.
* Alternative to steps 1-3: Pyruvate => Acetyl-CoA. Pyruvate + CoA + NAD+ <=> Acetyl-CoA + CO2 + NADH + H+ (R00209, EC 1.2.1.104). Catalysed by pyruvate dehydrogenase E1 component subunit alpha: pdhA; pyruvate dehydrogenase E1 component subunit beta: G3A56_03935; dihydrolipoyl dehydrogenase: lpdA, G3A56_12615; pyruvate dehydrogenase E2 component (dihydrolipoyllysine-residue acetyltransferase): G3A56_03930.
(4) Enzyme N6-(dihydrolipoyl)lysine <=> Enzyme N6-(lipoyl)lysine. Reaction R07618 (lpdA, G3A56_12615), as in step 6 of reaction sequence 1.

## Further reactions
* Oxaloacetate => Phosphoenolpyruvate. ATP + Oxaloacetate <=> ADP + Phosphoenolpyruvate + CO2 (R00341, EC 4.1.1.49). Catalysed by phosphoenolpyruvate carboxykinase (ATP): G3A56_11445.
* Pyruvate => Oxaloacetate. ATP + Pyruvate + HCO3- <=> ADP + Orthophosphate + Oxaloacetate (R00344, EC 6.4.1.1). Catalysed by pyruvate carboxylase: pyc (G3A56_12145).

This pathway is Citrate cycle (TCA cycle) - Rhizobium oryzihabitans.
KEGG pathway roy00020
Class: Metabolism > Carbohydrate metabolism

The citrate cycle (TCA cycle, Krebs cycle) is an important aerobic pathway for the final steps of the oxidation of carbohydrates and fatty acids. The cycle starts with acetyl-CoA, the activated form of acetate, derived from glycolysis and pyruvate oxidation for carbohydrates and from beta oxidation of fatty acids. The two-carbon acetyl group in acetyl-CoA is transferred to the four-carbon compound of oxaloacetate to form the six-carbon compound of citrate. In a series of reactions two carbons in citrate are oxidized to CO2 and the reaction pathway supplies NADH for use in the oxidative phosphorylation and other metabolic processes. The pathway also supplies important precursor metabolites including 2-oxoglutarate. At the end of the cycle the remaining four-carbon part is transformed back to oxaloacetate. According to the genome sequence data, many organisms seem to lack genes for the full cycle, but contain genes for specific segments.

## Modules complete in this genome
* Citrate cycle, first carbon oxidation, oxaloacetate => 2-oxoglutarate (M00010)
* Citrate cycle, second carbon oxidation, 2-oxoglutarate => oxaloacetate (M00011)
* Citrate cycle (TCA cycle, Krebs cycle) (M00009)
* Pyruvate oxidation, pyruvate => acetyl-CoA (M00307)
